# Lipid metabolism > lipid-A biosynthesis > lipid-A-disaccharide synthase (LpxB)

Organism: Manihot esculenta
Source: MapMan bin assignment (MapMan store resource 540)

Genes assigned to this bin (1):
- manes.14g110500

Identifier: 5.6.4
Parent bin: Lipid metabolism > lipid-A biosynthesis
